TP53 Regulates Transcription of Cell Death Genes

Organism: Mus musculus
Source: Reactome R-MMU-5633008; GO: regulation of apoptotic process (GO:0042981)

Inferred computationally, by protein orthology, from the curated human pathway; names of forms and residue numbers follow that pathway's proteins.

PMID: 18719709, 17442733, 22766503, 14623878, 16230375, 11511362, 14614825, 17349958, 11559530, 23365256, 11919562, 15273740, 26122615, 10807576, 14729977, 15289308, 15797384, 12606722, 15735003, 19040420, 15607964, 23059823, 9326928, 19549844, 11054413, 16140933, 10777207, 12851404, 23703390, 24739573, 7834749, 19615968, 11382926, 18676979, 10733530, 15580302, 16135520, 12402042, 17284521, 14688482, 18431400, 10973264, 16249378, 15377670, 11463392, 12089322, 11684014, 15126337, 20353938, 15577913, 7566179, 11278253

Part of: Transcriptional Regulation by TP53
Contains the pathways:
- TP53 Regulates Transcription of Caspase Activators and Caspases
- TP53 regulates transcription of several additional cell death genes whose specific roles in p53-dependent apoptosis remain uncertain
- TP53 Regulates Transcription of Death Receptors and Ligands
- TP53 Regulates Transcription of Genes Involved in Cytochrome C Release

Members (sub-pathways included) (15): Atm, Bnip3l, Casp2, Chm, Cradd, Igfbp3, Pidd1, Prelid1, Prelid3a, Rabggta, Rabggtb, Steap3, Tmem219, Triap1, Zfp420